MapMan bin: External stimuli response > light > UV-A/blue light > cryptochrome-mediated photoperception > transcriptional regulator (CIB)
Species: Beta vulgaris
Database: MapMan bin assignment (PLAZA 5.0)
Identifier: 26.1.2.1.2
Parent bin: External stimuli response > light > UV-A/blue light > cryptochrome-mediated photoperception

Genes assigned to this bin (11):
EL10Ac1g02345, EL10Ac3g06983, EL10Ac3g07420, EL10Ac5g10878, EL10Ac5g11322, EL10Ac5g11457, EL10Ac6g13114, EL10Ac6g14374, EL10Ac6g14657, EL10Ac7g17962, EL10Ac9g21713
